Purine and Pyrimidine Biosynthesis in Paracoccus denitrificans PD1222
Subsystem of EMBL GEMs Paracoccus denitrificans PD1222, a genome-scale metabolic model of Paracoccus denitrificans PD1222. It holds 19 reactions and 18 genes.
The model file names no subsystems; reactions are grouped by the subsystem or pathway that their identifiers have in BiGG, VMH, KEGG or MetaCyc, so a group may be only a fragment of its pathway.

1. Adenylosuccinate synthase (ADSS), EC 6.3.4.4
   L-Aspartate + GTP + IMP => N6-(1,2-Dicarboxyethyl)-AMP + GDP + 2 H+ + Phosphate  (cytosol)
   Genes: EO213_RS10960 [WP_011746948_1]

2. Adenylsuccinate lyase (ADSL1r), EC 4.3.2.2
   N6-(1,2-Dicarboxyethyl)-AMP <=> AMP + Fumarate  (cytosol)
   Genes: purB [WP_011750688_1]

3. Adenylosuccinate lyase (ADSL2r), EC 4.3.2.2
   (S)-2-[5-Amino-1-(5-phospho-D-ribosyl)imidazole-4-carboxamido]succinate <=> 5-Amino-1-(5-Phospho-D-ribosyl)imidazole-4-carboxamide + Fumarate  (cytosol)
   Genes: purB [WP_011750688_1]

4. Phosphoribosylaminoimidazolecarboxamide formyltransferase (AICART), EC 2.1.2.3
   10-Formyltetrahydrofolate + 5-Amino-1-(5-Phospho-D-ribosyl)imidazole-4-carboxamide <=> 5-Formamido-1-(5-phospho-D-ribosyl)imidazole-4-carboxamide + 5,6,7,8-Tetrahydrofolate  (cytosol)
   Genes: purH [WP_011748993_1]

5. IMP cyclohydrolase (IMPC), EC 3.5.4.10
   H2O + IMP <=> 5-Formamido-1-(5-phospho-D-ribosyl)imidazole-4-carboxamide  (cytosol)
   Genes: purH [WP_011748993_1]

6. Phosphoribosylglycinamide formyltransferase (GARFT), EC 2.1.2.2
   10-Formyltetrahydrofolate + N1-(5-Phospho-D-ribosyl)glycinamide <=> N2-Formyl-N1-(5-phospho-D-ribosyl)glycinamide + H+ + 5,6,7,8-Tetrahydrofolate  (cytosol)
   Genes: purN [WP_011750160_1]

7. Aspartate carbamoyltransferase (ASPCT), EC 2.1.3.2
   L-Aspartate + Carbamoyl phosphate => N-Carbamoyl-L-aspartate + H+ + Phosphate  (cytosol)
   Genes: EO213_RS06455 [WP_011748835_1]

8. Dihydroorotase (DHORTS), EC 3.5.2.3
   (S)-Dihydroorotate + H2O <=> N-Carbamoyl-L-aspartate + H+  (cytosol)
   Genes: pyrC [WP_011748834_1] or pyrC [WP_011750692_1]

9. CTP synthase (glutamine) (CTPS2), EC 6.3.4.2
   ATP + L-Glutamine + H2O + UTP => ADP + CTP + L-Glutamate + 2 H+ + Phosphate  (cytosol)
   Genes: EO213_RS18850 [WP_011749947_1]

10. Dihydoorotic acid dehydrogenase (quinone8) (DHORD2)
   (S)-Dihydroorotate + Ubiquinone-8 => Orotate + Ubiquinol-8  (cytosol)

11. Orotate phosphoribosyltransferase (ORPT), EC 2.4.2.10
   Orotidine 5'-phosphate + Diphosphate <=> Orotate + 5-Phospho-alpha-D-ribose 1-diphosphate  (cytosol)
   Genes: EO213_RS22720 [WP_011750693_1]

12. Glutamine phosphoribosyldiphosphate amidotransferase (GLUPRT), EC 2.4.2.14
   L-Glutamine + H2O + 5-Phospho-alpha-D-ribose 1-diphosphate => L-Glutamate + Diphosphate + 5-Phospho-beta-D-ribosylamine  (cytosol)
   Genes: purF [WP_086000175_1]

13. Phosphoribosylglycinamide synthase (PRAGSr), EC 6.3.4.13
   ATP + Glycine + 5-Phospho-beta-D-ribosylamine <=> ADP + N1-(5-Phospho-D-ribosyl)glycinamide + H+ + Phosphate  (cytosol)
   Genes: purM [WP_011750159_1] or purD [WP_011750263_1]

14. IMP dehydrogenase (IMPD), EC 1.1.1.205
   H2O + IMP + NAD+ => H+ + NADH + Xanthosine 5'-phosphate  (cytosol)
   Genes: guaB [WP_011746937_1] or EO213_RS22765 [WP_011750702_1] or EO213_RS25000 [WP_011750777_1]

15. GMP synthase (GMPS), EC 6.3.5.2
   ATP + Ammonium + Xanthosine 5'-phosphate => AMP + GMP + 2 H+ + Diphosphate  (cytosol)
   Genes: EO213_RS00835 [WP_011747754_1]

16. GMP synthase (GMPS2), EC 6.3.5.2
   ATP + L-Glutamine + H2O + Xanthosine 5'-phosphate => AMP + L-Glutamate + GMP + 2 H+ + Diphosphate  (cytosol)
   Genes: EO213_RS00835 [WP_011747754_1] or guaA [WP_011749932_1]

17. Orotidine-5'-phosphate decarboxylase (OMPDC), EC 4.1.1.23
   H+ + Orotidine 5'-phosphate => CO2 + UMP  (cytosol)
   Genes: pyrF [WP_011746410_1]

18. Phosphoribosylaminoimidazole synthase (PRAIS), EC 6.3.3.1
   ATP + 2-(Formamido)-N1-(5-phospho-D-ribosyl)acetamidine => ADP + 5-amino-1-(5-phospho-D-ribosyl)imidazole + 2 H+ + Phosphate  (cytosol)
   Genes: purM [WP_011750159_1]

19. Phosphoribosylaminoimidazolesuccinocarboxamide synthase (PRASCSi), EC 6.3.2.6
   5-amino-1-(5-phospho-D-ribosyl)imidazole-4-carboxylate + L-Aspartate + ATP => (S)-2-[5-Amino-1-(5-phospho-D-ribosyl)imidazole-4-carboxamido]succinate + ADP + H+ + Phosphate  (cytosol)
   Genes: purC [WP_011749136_1]

Genes: purB, EO213_RS10960, purH, EO213_RS06455, EO213_RS18850, pyrC, purN, purF, EO213_RS00835, guaA, guaB, EO213_RS22765, EO213_RS25000, pyrF, EO213_RS22720, purM, purD, purC